Pathway: Ribosome - Halovivax ruber
KEGG pathway hru03010
Organism: Halovivax ruber (Prokaryotes > Archaea > Methanobacteriota > Halovivax)
The steps and any description are KEGG's general ones. This genome's genes are matched to them by orthology.
Class: Genetic Information Processing > Translation

[Genes]
- Halru_1742: ribosomal protein Sa/S2 [K02967]
- Halru_1956: ribosomal protein S3, eukaryotic/archaeal type [K02982]
- Halru_1752: ribosomal protein S4/S9 [K02986]
- Halru_1942: ribosomal protein S5/S2 [K02988]
- Halru_0471: ribosomal protein S7/S5 [K02992]
- Halru_1947: ribosomal protein S8 [K02994]
- Halru_1746: archaeal ribosomal protein S9P [K02996]
- Halru_2418: ribosomal protein S10/S20 [K02946]
- Halru_1751: archaeal ribosomal protein S11P [K02948]
- Halru_0470: ribosomal protein S23 [K02950]
- Halru_1753: archaeal ribosomal protein S13P [K02952]
- Halru_1948: ribosomal protein S14 [K02954]
- Halru_0828: ribosomal protein S15P/S13E [K02956]
- Halru_1953: archaeal ribosomal protein S17P [K02961]
- Halru_1958: ribosomal protein S19/S15 [K02965]
- Halru_0825: ribosomal protein S3AE [K02984]
- Halru_1950: ribosomal protein S4E [K02987]
- Halru_0557: ribosomal protein S6E (S10) [K02991]
- Halru_2098: ribosomal protein S8.e [K02995]
- Halru_1711: ribosomal protein S17E [K02962]
- Halru_0114: ribosomal protein S19E (S16A) [K02966]
- Halru_2450: ribosomal protein S24E [K02974]
- Halru_1070: ribosomal protein S27E [K02978]
- Halru_2451: ribosomal protein S27AE [K02977]
- Halru_1730: ribosomal protein S28E/S33 [K02979]
- Halru_1395: ribosomal protein L1 [K02863]
- Halru_1959: ribosomal protein L2 [K02886]
- Halru_1962: archaeal ribosomal protein L3 [K02906]
- Halru_1949: ribosomal protein L5 [K02931]
- Halru_1946: archaeal ribosomal protein L6P [K02933]
- Halru_1394: ribosomal protein L10 [K02864]
- Halru_1397: ribosomal protein L11 [K02867]
- Halru_1393: 50S ribosomal protein L12P [K02869]
- Halru_1747: ribosomal protein L13, archaeal/eukaryotic [K02871]
- Halru_1952: 50S ribosomal protein L14P [K02874]
- Halru_1940: ribosomal protein L15 [K02876]
- Halru_1943: ribosomal protein L18 [K02881]
- Halru_1957: ribosomal protein L22/L17 [K02890]
- Halru_1960: archaeal ribosomal protein L23 [K02892]
- Halru_1951: ribosomal protein L24p/L26e, archaeal/eukaryotic [K02895]
- Halru_1955: ribosomal protein L29 [K02904]
- Halru_1941: 50S ribosomal protein L30P, archaeal [K02907]
- Halru_1961: 50S ribosomal protein L4P [K02930]
- Halru_1731: 50S ribosomal protein L7Ae [K02936]
- Halru_0446: ribosomal protein L16/L10E [K02866]
- Halru_2373: ribosomal protein L15E [K02877]
- Halru_1748: ribosomal protein L18E [K02883]
- Halru_1944: ribosomal protein L19E [K02885]
- Halru_1383: ribosomal protein L21E [K02889]
- Halru_0347: ribosomal protein L31E [K02910]
- Halru_1945: ribosomal protein L32E [K02912]
- Halru_1898: ribosomal protein L37E [K02922]
- Halru_1164: ribosomal protein L37AE/L43A [K02921]
- Halru_0346: ribosomal protein L39E [K02924]
- Halru_3058: ribosomal protein L40E [K02927]
- Halru_1071: ribosomal protein L44E [K02929]
- Halru_0176: 16S ribosomal RNA [K01977]
- Halru_1722: 16S ribosomal RNA [K01977]
- Halru_0178: 23S ribosomal RNA [K01980]
- Halru_1720: 23S ribosomal RNA [K01980]
- Halru_1719: 5S ribosomal RNA [K01985]
- Halru_0179: 5S ribosomal RNA [K01985]
